Organism: Acetivibrio saccincola. Proteins placed by automatic annotation (unreviewed entries).

Other members. Genes: lspA (HVS_09505, A0A2K9EIN5)

Pathway: lipoprotein biosynthesis (signal peptide cleavage) (protein modification) in Acetivibrio saccincola.
